Afu_draft (panAsp-GEM): Folate biosynthesis
Organism: Aspergillus fumigatus
9 reactions and 9 genes.
The model file names no subsystems; reactions are grouped by the subsystem or pathway that their identifiers have in BiGG, VMH, KEGG or MetaCyc, so a group may be only a fragment of its pathway.

reaction | equation | compartment | EC | gene rule | PMID
R783: GTP 3',8-cyclase [(8S)-3',8-cyclo-7,8-dihydroguanosine 5'-triphosphate-forming] | FADH2 + GTP + S-adenosyl-L-methionine => FAD + (8S)-3',8-Cyclo-7,8-dihydroguanosine 5'-triphosphate + 5'-deoxyadenosine + L-methionine | mitochondrion | 4.1.99.22 | cluster_954 | -
R796: 7,8-dihydroneopterin-3'-triphosphate phosphohydrolase (alkaline optimum) | 3 H2O + 7,8-dihydroneopterin 3'-triphosphate => 3 phosphate + 7,8-dihydroneopterin | cytoplasm | 3.1.3.1 | cluster_1761 or cluster_1777 or cluster_3586 | -
R801: 6-(hydroxymethyl)-7,8-dihydropterin:4-aminobenzoate 2-amino-4-hydroxydihydropteridine-6-methenyltransferase | 2-amino-6-(hydroxymethyl)-7,8-dihydropteridin-4-ol + 4-aminobenzoate => H2O + 7,8-dihydropteroate | mitochondrion | 2.5.1.15 | cluster_7510 | -
R815: formamidopyrimidine nucleoside triphosphate amidohydrolase | H2O + Formamidopyrimidine nucleoside triphosphate => formate + 2,5-Diaminopyrimidine nucleoside triphosphate | nucleus | 3.5.4.16 | cluster_10968 or cluster_14041 | -
R816: formamidopyrimidine nucleoside triphosphate amidohydrolase | H2O + Formamidopyrimidine nucleoside triphosphate => formate + 2,5-Diaminopyrimidine nucleoside triphosphate | cytoplasm | 3.5.4.16 | cluster_10968 or cluster_14041 | -
R817: formamidopyrimidine nucleoside triphosphate amidohydrolase | H2O + Formamidopyrimidine nucleoside triphosphate => formate + 2,5-Diaminopyrimidine nucleoside triphosphate | mitochondrion | 3.5.4.16 | cluster_10968 or cluster_14041 | -
R779: 5,6,7,8-tetrahydrofolate:NADP+ oxidoreductase | 2 NADPH + folic acid => 2 NADP(+) + tetrahydrofolate | mitochondrion | 1.5.1.3 | cluster_12364 or cluster_13347 | -
R807: 5,6,7,8-tetrahydrofolate:NADP+ oxidoreductase | 2 NADH + folic acid => 2 NAD(+) + tetrahydrofolate | mitochondrion | 1.5.1.3 | cluster_12364 or cluster_13347 | -
R808: dihydrofolate:NAD+ oxidoreductase | NAD(+) + dihydrofolate <=> NADH + folic acid | mitochondrion | 1.5.1.3 | cluster_12364 or cluster_13347 | -